Transport, extracellular in Lelliottia amnigena (part 3 of 3)
Subsystem of Lelliottia_amnigena_S20_bc20_testmultiplegenomes (TheMEMOLab/SalmonMicrobialGenomeAtlas_SMGA), a genome-scale metabolic model of Lelliottia amnigena. It holds 200 reactions and 544 genes.

reaction | equation | compartment | EC | gene rule | PMID
L-phenylalanine reversible transport via proton symport | H+ [extracellular space] + L-phenylalanine [extracellular space] ⇌ H+ [cytosol] + L-phenylalanine [cytosol] | several | - | Lelliottia_amnigena_S20_bc20__testmultiplegenomes.RAST.CDS.5109 or Lelliottia_amnigena_S20_bc20__testmultiplegenomes.RAST.CDS.5108 or Lelliottia_amnigena_S20_bc20__testmultiplegenomes.RAST.CDS.5110 or Lelliottia_amnigena_S20_bc20__testmultiplegenomes.RAST.CDS.5111 or Lelliottia_amnigena_S20_bc20__testmultiplegenomes.RAST.CDS.5112 | -
phosphate transport via ABC system | ATP [cytosol] + H2O [cytosol] + phosphate [extracellular space] → ADP [cytosol] + H+ [cytosol] + 2 phosphate [cytosol] | several | 3.6.3.27 | Lelliottia_amnigena_S20_bc20__testmultiplegenomes.RAST.CDS.4262 or Lelliottia_amnigena_S20_bc20__testmultiplegenomes.RAST.CDS.4263 or Lelliottia_amnigena_S20_bc20__testmultiplegenomes.RAST.CDS.4265 or (Lelliottia_amnigena_S20_bc20__testmultiplegenomes.RAST.CDS.7934 or Lelliottia_amnigena_S20_bc20__testmultiplegenomes.RAST.CDS.7936 or Lelliottia_amnigena_S20_bc20__testmultiplegenomes.RAST.CDS.7935 or Lelliottia_amnigena_S20_bc20__testmultiplegenomes.RAST.CDS.5858) or Lelliottia_amnigena_S20_bc20__testmultiplegenomes.RAST.CDS.4264 | -
PIt6b irreversible | H+ [extracellular space] + phosphate [extracellular space] → H+ [cytosol] + phosphate [cytosol] | several | - | Lelliottia_amnigena_S20_bc20__testmultiplegenomes.RAST.CDS.3832 or Lelliottia_amnigena_S20_bc20__testmultiplegenomes.RAST.CDS.3831 or Lelliottia_amnigena_S20_bc20__testmultiplegenomes.RAST.CDS.3833 | -
PIt7ir | 3 Sodium [extracellular space] + phosphate [extracellular space] → 3 Sodium [cytosol] + phosphate [cytosol] | several | - | Lelliottia_amnigena_S20_bc20__testmultiplegenomes.RAST.CDS.4741 or Lelliottia_amnigena_S20_bc20__testmultiplegenomes.RAST.CDS.4744 or Lelliottia_amnigena_S20_bc20__testmultiplegenomes.RAST.CDS.4740 or Lelliottia_amnigena_S20_bc20__testmultiplegenomes.RAST.CDS.4743 or Lelliottia_amnigena_S20_bc20__testmultiplegenomes.RAST.CDS.4742 | -
Diphosphate export via proton symport | H+ [cytosol] + Diphosphate [cytosol] → H+ [extracellular space] + Diphosphate [extracellular space] | several | - | Lelliottia_amnigena_S20_bc20__testmultiplegenomes.RAST.CDS.3831 or Lelliottia_amnigena_S20_bc20__testmultiplegenomes.RAST.CDS.3833 or Lelliottia_amnigena_S20_bc20__testmultiplegenomes.RAST.CDS.3832 | -
phosphonate transport via ABC system | ATP [cytosol] + H2O [cytosol] + Phosphonate [extracellular space] ⇌ ADP [cytosol] + H+ [cytosol] + phosphate [cytosol] + Phosphonate [cytosol] | several | - | Lelliottia_amnigena_S20_bc20__testmultiplegenomes.RAST.CDS.4867 or Lelliottia_amnigena_S20_bc20__testmultiplegenomes.RAST.CDS.4866 or Lelliottia_amnigena_S20_bc20__testmultiplegenomes.RAST.CDS.4865 | -
Transport of Proline via Pat4 | L-proline [extracellular space] ⇌ L-proline [cytosol] | several | - | Lelliottia_amnigena_S20_bc20__testmultiplegenomes.RAST.CDS.4882 or Lelliottia_amnigena_S20_bc20__testmultiplegenomes.RAST.CDS.4884 or Lelliottia_amnigena_S20_bc20__testmultiplegenomes.RAST.CDS.5310 or Lelliottia_amnigena_S20_bc20__testmultiplegenomes.RAST.CDS.5311 or Lelliottia_amnigena_S20_bc20__testmultiplegenomes.RAST.CDS.4883 | -
L-proline transport via ABC system | ATP [cytosol] + H2O [cytosol] + L-proline [extracellular space] → ADP [cytosol] + H+ [cytosol] + phosphate [cytosol] + L-proline [cytosol] | several | - | (Lelliottia_amnigena_S20_bc20__testmultiplegenomes.RAST.CDS.2458 or Lelliottia_amnigena_S20_bc20__testmultiplegenomes.RAST.CDS.2457) or (Lelliottia_amnigena_S20_bc20__testmultiplegenomes.RAST.CDS.2461 or Lelliottia_amnigena_S20_bc20__testmultiplegenomes.RAST.CDS.2460 or Lelliottia_amnigena_S20_bc20__testmultiplegenomes.RAST.CDS.2459) or (Lelliottia_amnigena_S20_bc20__testmultiplegenomes.RAST.CDS.2463 or Lelliottia_amnigena_S20_bc20__testmultiplegenomes.RAST.CDS.2464) | -
L proline transport in via proton symport | H+ [extracellular space] + L-proline [extracellular space] → H+ [cytosol] + L-proline [cytosol] | several | - | (Lelliottia_amnigena_S20_bc20__testmultiplegenomes.RAST.CDS.4883 or Lelliottia_amnigena_S20_bc20__testmultiplegenomes.RAST.CDS.5311 or Lelliottia_amnigena_S20_bc20__testmultiplegenomes.RAST.CDS.4882 or Lelliottia_amnigena_S20_bc20__testmultiplegenomes.RAST.CDS.4884 or Lelliottia_amnigena_S20_bc20__testmultiplegenomes.RAST.CDS.5310) or (Lelliottia_amnigena_S20_bc20__testmultiplegenomes.RAST.CDS.298 or Lelliottia_amnigena_S20_bc20__testmultiplegenomes.RAST.CDS.297) | -
Na+/Proline-L Symporter | Sodium [extracellular space] + L-proline [extracellular space] → Sodium [cytosol] + L-proline [cytosol] | several | - | Lelliottia_amnigena_S20_bc20__testmultiplegenomes.RAST.CDS.7419 or Lelliottia_amnigena_S20_bc20__testmultiplegenomes.RAST.CDS.7418 or Lelliottia_amnigena_S20_bc20__testmultiplegenomes.RAST.CDS.7417 | -
Putrescine-ABC transport | ATP [cytosol] + H2O [cytosol] + Putrescine [extracellular space] → ADP [cytosol] + H+ [cytosol] + phosphate [cytosol] + Putrescine [cytosol] | several | 3.6.3.31 | ((Lelliottia_amnigena_S20_bc20__testmultiplegenomes.RAST.CDS.7735 or Lelliottia_amnigena_S20_bc20__testmultiplegenomes.RAST.CDS.7734) and Lelliottia_amnigena_S20_bc20__testmultiplegenomes.RAST.CDS.7733 and (Lelliottia_amnigena_S20_bc20__testmultiplegenomes.RAST.CDS.7736 or Lelliottia_amnigena_S20_bc20__testmultiplegenomes.RAST.CDS.7737)) or (Lelliottia_amnigena_S20_bc20__testmultiplegenomes.RAST.CDS.7206 or Lelliottia_amnigena_S20_bc20__testmultiplegenomes.RAST.CDS.7207) or (Lelliottia_amnigena_S20_bc20__testmultiplegenomes.RAST.CDS.7208 or Lelliottia_amnigena_S20_bc20__testmultiplegenomes.RAST.CDS.7209) or (Lelliottia_amnigena_S20_bc20__testmultiplegenomes.RAST.CDS.7741 or Lelliottia_amnigena_S20_bc20__testmultiplegenomes.RAST.CDS.7742 or Lelliottia_amnigena_S20_bc20__testmultiplegenomes.RAST.CDS.7739 or Lelliottia_amnigena_S20_bc20__testmultiplegenomes.RAST.CDS.7740) or (Lelliottia_amnigena_S20_bc20__testmultiplegenomes.RAST.CDS.7202 or Lelliottia_amnigena_S20_bc20__testmultiplegenomes.RAST.CDS.7203 or Lelliottia_amnigena_S20_bc20__testmultiplegenomes.RAST.CDS.7201) or (Lelliottia_amnigena_S20_bc20__testmultiplegenomes.RAST.CDS.7204 or Lelliottia_amnigena_S20_bc20__testmultiplegenomes.RAST.CDS.7205) | -
putrescine transport in via proton symport | H+ [extracellular space] + Putrescine [extracellular space] → H+ [cytosol] + Putrescine [cytosol] | several | - | Lelliottia_amnigena_S20_bc20__testmultiplegenomes.RAST.CDS.1598 or Lelliottia_amnigena_S20_bc20__testmultiplegenomes.RAST.CDS.8090 | -
Transport of Pyridoxal | Pyridoxal [extracellular space] ⇌ Pyridoxal [cytosol] | several | - | - | -
D-ribose transport via ABC system | ATP [cytosol] + H2O [cytosol] + D-ribose [extracellular space] → ADP [cytosol] + H+ [cytosol] + phosphate [cytosol] + D-ribose [cytosol] | several | 3.6.3.17 | (Lelliottia_amnigena_S20_bc20__testmultiplegenomes.RAST.CDS.4229 or Lelliottia_amnigena_S20_bc20__testmultiplegenomes.RAST.CDS.4230) or Lelliottia_amnigena_S20_bc20__testmultiplegenomes.RAST.CDS.4228 or Lelliottia_amnigena_S20_bc20__testmultiplegenomes.RAST.CDS.4232 or Lelliottia_amnigena_S20_bc20__testmultiplegenomes.RAST.CDS.4231 | -
L-rhamnose transport via proton symport | H+ [extracellular space] + L-Rhamnose [extracellular space] ⇌ H+ [cytosol] + L-Rhamnose [cytosol] | several | - | Lelliottia_amnigena_S20_bc20__testmultiplegenomes.RAST.CDS.4148 | -
salicin transport via PEP:Pyr PTS | Phosphoenolpyruvate [cytosol] + Salicin [extracellular space] → Pyruvate [cytosol] + Salicin 6-phosphate [cytosol] | several | - | (Lelliottia_amnigena_S20_bc20__testmultiplegenomes.RAST.CDS.1021 or Lelliottia_amnigena_S20_bc20__testmultiplegenomes.RAST.CDS.1022) or (Lelliottia_amnigena_S20_bc20__testmultiplegenomes.RAST.CDS.2545 or Lelliottia_amnigena_S20_bc20__testmultiplegenomes.RAST.CDS.2543 or Lelliottia_amnigena_S20_bc20__testmultiplegenomes.RAST.CDS.2544) or (Lelliottia_amnigena_S20_bc20__testmultiplegenomes.RAST.CDS.2544 or Lelliottia_amnigena_S20_bc20__testmultiplegenomes.RAST.CDS.2543 or Lelliottia_amnigena_S20_bc20__testmultiplegenomes.RAST.CDS.2545) | -
D sorbitol transport via PEPPyr PTS | Phosphoenolpyruvate [cytosol] + D-glucitol [extracellular space] → Pyruvate [cytosol] + D-Sorbitol 6-phosphate [cytosol] | several | - | Lelliottia_amnigena_S20_bc20__testmultiplegenomes.RAST.CDS.1021 or Lelliottia_amnigena_S20_bc20__testmultiplegenomes.RAST.CDS.1022 | -
L-serine reversible transport via proton symport | H+ [extracellular space] + L-serine [extracellular space] ⇌ H+ [cytosol] + L-serine [cytosol] | several | - | (Lelliottia_amnigena_S20_bc20__testmultiplegenomes.RAST.CDS.5658 or Lelliottia_amnigena_S20_bc20__testmultiplegenomes.RAST.CDS.5657) or (Lelliottia_amnigena_S20_bc20__testmultiplegenomes.RAST.CDS.2690 or Lelliottia_amnigena_S20_bc20__testmultiplegenomes.RAST.CDS.2691) | -
Siroheme transport via ABC system | ATP [cytosol] + H2O [cytosol] + Siroheme [extracellular space] → ADP [cytosol] + H+ [cytosol] + phosphate [cytosol] + Siroheme [cytosol] | several | - | - | -
shikimate transport in via proton symport | H+ [extracellular space] + Shikimate [extracellular space] ⇌ H+ [cytosol] + Shikimate [cytosol] | several | - | Lelliottia_amnigena_S20_bc20__testmultiplegenomes.RAST.CDS.1622 or Lelliottia_amnigena_S20_bc20__testmultiplegenomes.RAST.CDS.1620 or Lelliottia_amnigena_S20_bc20__testmultiplegenomes.RAST.CDS.1621 | -
sulfate transport in via proton symport | H+ [extracellular space] + sulfate [extracellular space] ⇌ H+ [cytosol] + sulfate [cytosol] | several | - | Lelliottia_amnigena_S20_bc20__testmultiplegenomes.RAST.CDS.1251 | -
stachyose transport via ABC system (import) | ATP [cytosol] + H2O [cytosol] + Stachyose [extracellular space] → ADP [cytosol] + H+ [cytosol] + phosphate [cytosol] + Stachyose [cytosol] | several | - | - | -
sucrose transport via PEP:Pyr PTS | Phosphoenolpyruvate [cytosol] + Sucrose [extracellular space] → Pyruvate [cytosol] + Sucrose 6-phosphate [cytosol] | several | - | (Lelliottia_amnigena_S20_bc20__testmultiplegenomes.RAST.CDS.6112 or Lelliottia_amnigena_S20_bc20__testmultiplegenomes.RAST.CDS.6110 or Lelliottia_amnigena_S20_bc20__testmultiplegenomes.RAST.CDS.6111 or Lelliottia_amnigena_S20_bc20__testmultiplegenomes.RAST.CDS.6113 or Lelliottia_amnigena_S20_bc20__testmultiplegenomes.RAST.CDS.6109) or (Lelliottia_amnigena_S20_bc20__testmultiplegenomes.RAST.CDS.6109 or Lelliottia_amnigena_S20_bc20__testmultiplegenomes.RAST.CDS.6113 or Lelliottia_amnigena_S20_bc20__testmultiplegenomes.RAST.CDS.6110 or Lelliottia_amnigena_S20_bc20__testmultiplegenomes.RAST.CDS.6112 or Lelliottia_amnigena_S20_bc20__testmultiplegenomes.RAST.CDS.6111) or (Lelliottia_amnigena_S20_bc20__testmultiplegenomes.RAST.CDS.1021 or Lelliottia_amnigena_S20_bc20__testmultiplegenomes.RAST.CDS.1022) | -
sulfoacetate transport via ABC system | ATP [cytosol] + H2O [cytosol] + sulfoacetate [extracellular space] → ADP [cytosol] + H+ [cytosol] + phosphate [cytosol] + sulfoacetate [cytosol] | several | - | (Lelliottia_amnigena_S20_bc20__testmultiplegenomes.RAST.CDS.7563 or Lelliottia_amnigena_S20_bc20__testmultiplegenomes.RAST.CDS.7562) or Lelliottia_amnigena_S20_bc20__testmultiplegenomes.RAST.CDS.7566 or Lelliottia_amnigena_S20_bc20__testmultiplegenomes.RAST.CDS.7567 | -
sulfate transport via ABC system | ATP [cytosol] + H2O [cytosol] + sulfate [extracellular space] → ADP [cytosol] + H+ [cytosol] + phosphate [cytosol] + sulfate [cytosol] | several | 3.6.3.25 | (Lelliottia_amnigena_S20_bc20__testmultiplegenomes.RAST.CDS.1006 and (Lelliottia_amnigena_S20_bc20__testmultiplegenomes.RAST.CDS.1008 or Lelliottia_amnigena_S20_bc20__testmultiplegenomes.RAST.CDS.1007) and (Lelliottia_amnigena_S20_bc20__testmultiplegenomes.RAST.CDS.1003 or Lelliottia_amnigena_S20_bc20__testmultiplegenomes.RAST.CDS.1005 or Lelliottia_amnigena_S20_bc20__testmultiplegenomes.RAST.CDS.1002 or Lelliottia_amnigena_S20_bc20__testmultiplegenomes.RAST.CDS.1004) and (Lelliottia_amnigena_S20_bc20__testmultiplegenomes.RAST.CDS.1009 or Lelliottia_amnigena_S20_bc20__testmultiplegenomes.RAST.CDS.1011 or Lelliottia_amnigena_S20_bc20__testmultiplegenomes.RAST.CDS.1010)) or (Lelliottia_amnigena_S20_bc20__testmultiplegenomes.RAST.CDS.1025 or Lelliottia_amnigena_S20_bc20__testmultiplegenomes.RAST.CDS.1027 or Lelliottia_amnigena_S20_bc20__testmultiplegenomes.RAST.CDS.1026) | -
Thymidine Transport in via Proton Symport Reversible | H+ [extracellular space] + Thymidine [extracellular space] ⇌ H+ [cytosol] + Thymidine [cytosol] | several | - | Lelliottia_amnigena_S20_bc20__testmultiplegenomes.RAST.CDS.2906 or Lelliottia_amnigena_S20_bc20__testmultiplegenomes.RAST.CDS.2907 | -
thiamine transport via ABC system | ATP [cytosol] + H2O [cytosol] + Thiamin [extracellular space] → ADP [cytosol] + H+ [cytosol] + phosphate [cytosol] + Thiamin [cytosol] | several | - | (Lelliottia_amnigena_S20_bc20__testmultiplegenomes.RAST.CDS.5202 or Lelliottia_amnigena_S20_bc20__testmultiplegenomes.RAST.CDS.5204) and (Lelliottia_amnigena_S20_bc20__testmultiplegenomes.RAST.CDS.5211 or Lelliottia_amnigena_S20_bc20__testmultiplegenomes.RAST.CDS.5212 or Lelliottia_amnigena_S20_bc20__testmultiplegenomes.RAST.CDS.5210) and (Lelliottia_amnigena_S20_bc20__testmultiplegenomes.RAST.CDS.5206 or Lelliottia_amnigena_S20_bc20__testmultiplegenomes.RAST.CDS.5208 or Lelliottia_amnigena_S20_bc20__testmultiplegenomes.RAST.CDS.5209) | -
L-threonine reversible transport via proton symport | H+ [extracellular space] + L-threonine [extracellular space] ⇌ H+ [cytosol] + L-threonine [cytosol] | several | - | Lelliottia_amnigena_S20_bc20__testmultiplegenomes.RAST.CDS.3230 | -
thymine transport in via proton symport | H+ [extracellular space] + Thymine [extracellular space] → H+ [cytosol] + Thymine [cytosol] | several | - | Lelliottia_amnigena_S20_bc20__testmultiplegenomes.RAST.CDS.7446 or Lelliottia_amnigena_S20_bc20__testmultiplegenomes.RAST.CDS.7447 or Lelliottia_amnigena_S20_bc20__testmultiplegenomes.RAST.CDS.7448 | -
trehalose transport via PEP:Pyr PTS | Phosphoenolpyruvate [cytosol] + Trehalose [extracellular space] → Pyruvate [cytosol] + alpha,alpha-Trehalose 6-phosphate [cytosol] | several | 2.7.1.69 | Lelliottia_amnigena_S20_bc20__testmultiplegenomes.RAST.CDS.5570 or Lelliottia_amnigena_S20_bc20__testmultiplegenomes.RAST.CDS.5570 or (Lelliottia_amnigena_S20_bc20__testmultiplegenomes.RAST.CDS.1022 or Lelliottia_amnigena_S20_bc20__testmultiplegenomes.RAST.CDS.1021) | -
L-tryptophan reversible transport via proton symport | H+ [extracellular space] + L-tryptophan [extracellular space] ⇌ H+ [cytosol] + L-tryptophan [cytosol] | several | - | (Lelliottia_amnigena_S20_bc20__testmultiplegenomes.RAST.CDS.3276 or Lelliottia_amnigena_S20_bc20__testmultiplegenomes.RAST.CDS.3275) or (Lelliottia_amnigena_S20_bc20__testmultiplegenomes.RAST.CDS.5108 or Lelliottia_amnigena_S20_bc20__testmultiplegenomes.RAST.CDS.5109 or Lelliottia_amnigena_S20_bc20__testmultiplegenomes.RAST.CDS.5110 or Lelliottia_amnigena_S20_bc20__testmultiplegenomes.RAST.CDS.5111 or Lelliottia_amnigena_S20_bc20__testmultiplegenomes.RAST.CDS.5112) | -
thiosulfate transport via ABC system | ATP [cytosol] + H2O [cytosol] + thiosulfate(2-) [extracellular space] → ADP [cytosol] + H+ [cytosol] + phosphate [cytosol] + thiosulfate(2-) [cytosol] | several | 3.6.3.25 | (Lelliottia_amnigena_S20_bc20__testmultiplegenomes.RAST.CDS.1010 or Lelliottia_amnigena_S20_bc20__testmultiplegenomes.RAST.CDS.1011 or Lelliottia_amnigena_S20_bc20__testmultiplegenomes.RAST.CDS.1009) or (Lelliottia_amnigena_S20_bc20__testmultiplegenomes.RAST.CDS.1005 or Lelliottia_amnigena_S20_bc20__testmultiplegenomes.RAST.CDS.1003 or Lelliottia_amnigena_S20_bc20__testmultiplegenomes.RAST.CDS.1004 or Lelliottia_amnigena_S20_bc20__testmultiplegenomes.RAST.CDS.1002) | -
Tetradecanoate transport via proton symport | H+ [extracellular space] + tetradecanoate (n-C14:0) [extracellular space] → H+ [cytosol] + tetradecanoate (n-C14:0) [cytosol] | several | - | Lelliottia_amnigena_S20_bc20__testmultiplegenomes.RAST.CDS.1080 or Lelliottia_amnigena_S20_bc20__testmultiplegenomes.RAST.CDS.6095 or Lelliottia_amnigena_S20_bc20__testmultiplegenomes.RAST.CDS.6097 or Lelliottia_amnigena_S20_bc20__testmultiplegenomes.RAST.CDS.6096 | -
L-tyrosine reversible transport via proton symport | H+ [extracellular space] + L-tyrosine [extracellular space] ⇌ H+ [cytosol] + L-tyrosine [cytosol] | several | - | (Lelliottia_amnigena_S20_bc20__testmultiplegenomes.RAST.CDS.5109 or Lelliottia_amnigena_S20_bc20__testmultiplegenomes.RAST.CDS.5108 or Lelliottia_amnigena_S20_bc20__testmultiplegenomes.RAST.CDS.5112 or Lelliottia_amnigena_S20_bc20__testmultiplegenomes.RAST.CDS.5111 or Lelliottia_amnigena_S20_bc20__testmultiplegenomes.RAST.CDS.5110) or Lelliottia_amnigena_S20_bc20__testmultiplegenomes.RAST.CDS.1891 | -
uracil transport in via proton symport | H+ [extracellular space] + uracil [extracellular space] → H+ [cytosol] + uracil [cytosol] | several | - | (Lelliottia_amnigena_S20_bc20__testmultiplegenomes.RAST.CDS.7446 or Lelliottia_amnigena_S20_bc20__testmultiplegenomes.RAST.CDS.7447 or Lelliottia_amnigena_S20_bc20__testmultiplegenomes.RAST.CDS.7448) or (Lelliottia_amnigena_S20_bc20__testmultiplegenomes.RAST.CDS.926 or Lelliottia_amnigena_S20_bc20__testmultiplegenomes.RAST.CDS.927 or Lelliottia_amnigena_S20_bc20__testmultiplegenomes.RAST.CDS.928) or (Lelliottia_amnigena_S20_bc20__testmultiplegenomes.RAST.CDS.927 or Lelliottia_amnigena_S20_bc20__testmultiplegenomes.RAST.CDS.928 or Lelliottia_amnigena_S20_bc20__testmultiplegenomes.RAST.CDS.926) | -
Uridine Transport in via Proton Symport Reversible | H+ [extracellular space] + Uridine [extracellular space] ⇌ H+ [cytosol] + Uridine [cytosol] | several | - | Lelliottia_amnigena_S20_bc20__testmultiplegenomes.RAST.CDS.2907 or Lelliottia_amnigena_S20_bc20__testmultiplegenomes.RAST.CDS.2906 | -
L-valine transport via ABC system | ATP [cytosol] + H2O [cytosol] + L-valine [extracellular space] → ADP [cytosol] + H+ [cytosol] + phosphate [cytosol] + L-valine [cytosol] | several | - | (Lelliottia_amnigena_S20_bc20__testmultiplegenomes.RAST.CDS.3765 or Lelliottia_amnigena_S20_bc20__testmultiplegenomes.RAST.CDS.3766) or (Lelliottia_amnigena_S20_bc20__testmultiplegenomes.RAST.CDS.3763 or Lelliottia_amnigena_S20_bc20__testmultiplegenomes.RAST.CDS.3764) or Lelliottia_amnigena_S20_bc20__testmultiplegenomes.RAST.CDS.3774 or (Lelliottia_amnigena_S20_bc20__testmultiplegenomes.RAST.CDS.3768 or Lelliottia_amnigena_S20_bc20__testmultiplegenomes.RAST.CDS.3767) or (Lelliottia_amnigena_S20_bc20__testmultiplegenomes.RAST.CDS.6078 or Lelliottia_amnigena_S20_bc20__testmultiplegenomes.RAST.CDS.6062 or Lelliottia_amnigena_S20_bc20__testmultiplegenomes.RAST.CDS.6061 or Lelliottia_amnigena_S20_bc20__testmultiplegenomes.RAST.CDS.6043 or Lelliottia_amnigena_S20_bc20__testmultiplegenomes.RAST.CDS.6080 or Lelliottia_amnigena_S20_bc20__testmultiplegenomes.RAST.CDS.6042) or Lelliottia_amnigena_S20_bc20__testmultiplegenomes.RAST.CDS.3762 | -
xanthine transport in via proton symport | H+ [extracellular space] + Xanthine [extracellular space] → H+ [cytosol] + Xanthine [cytosol] | several | - | (Lelliottia_amnigena_S20_bc20__testmultiplegenomes.RAST.CDS.4421 or Lelliottia_amnigena_S20_bc20__testmultiplegenomes.RAST.CDS.4422) or (Lelliottia_amnigena_S20_bc20__testmultiplegenomes.RAST.CDS.4421 or Lelliottia_amnigena_S20_bc20__testmultiplegenomes.RAST.CDS.4422) | -
D-xylose transport via ABC system | ATP [cytosol] + H2O [cytosol] + aldehydo-D-xylose [extracellular space] → ADP [cytosol] + H+ [cytosol] + phosphate [cytosol] + aldehydo-D-xylose [cytosol] | several | - | (Lelliottia_amnigena_S20_bc20__testmultiplegenomes.RAST.CDS.4606 or Lelliottia_amnigena_S20_bc20__testmultiplegenomes.RAST.CDS.4604 or Lelliottia_amnigena_S20_bc20__testmultiplegenomes.RAST.CDS.4607 or Lelliottia_amnigena_S20_bc20__testmultiplegenomes.RAST.CDS.4605) or (Lelliottia_amnigena_S20_bc20__testmultiplegenomes.RAST.CDS.4603 or Lelliottia_amnigena_S20_bc20__testmultiplegenomes.RAST.CDS.4602) or (Lelliottia_amnigena_S20_bc20__testmultiplegenomes.RAST.CDS.4600 or Lelliottia_amnigena_S20_bc20__testmultiplegenomes.RAST.CDS.4601 or Lelliottia_amnigena_S20_bc20__testmultiplegenomes.RAST.CDS.4598 or Lelliottia_amnigena_S20_bc20__testmultiplegenomes.RAST.CDS.4599) | -
D-Xylose Reversible Transport | aldehydo-D-xylose [extracellular space] ⇌ aldehydo-D-xylose [cytosol] | several | - | Lelliottia_amnigena_S20_bc20__testmultiplegenomes.RAST.CDS.897 or Lelliottia_amnigena_S20_bc20__testmultiplegenomes.RAST.CDS.898 | -
Active Transport | Sodium [extracellular space] + (R)-Pantothenate [extracellular space] ⇌ Sodium [cytosol] + (R)-Pantothenate [cytosol] | several | - | Lelliottia_amnigena_S20_bc20__testmultiplegenomes.RAST.CDS.3456 or Lelliottia_amnigena_S20_bc20__testmultiplegenomes.RAST.CDS.3455 | -
Major Facilitator (Mfs) Tcdb:2.A.18.6.3 | L-glutamate [extracellular space] + Sodium [extracellular space] → L-glutamate [cytosol] + Sodium [cytosol] | several | - | Lelliottia_amnigena_S20_bc20__testmultiplegenomes.RAST.CDS.3842 | -
Citrate transport via succinate antiport | Citrate [extracellular space] + Succinate [cytosol] ⇌ Citrate [cytosol] + Succinate [extracellular space] | several | - | Lelliottia_amnigena_S20_bc20__testmultiplegenomes.RAST.CDS.1771 or Lelliottia_amnigena_S20_bc20__testmultiplegenomes.RAST.CDS.1772 or Lelliottia_amnigena_S20_bc20__testmultiplegenomes.RAST.CDS.1770 | -
Succintate transport via proton symport (3 H) | 3 H+ [extracellular space] + Succinate [extracellular space] → 3 H+ [cytosol] + Succinate [cytosol] | several | - | Lelliottia_amnigena_S20_bc20__testmultiplegenomes.RAST.CDS.1902 or Lelliottia_amnigena_S20_bc20__testmultiplegenomes.RAST.CDS.4902 | -
succinate transport via proton symport | H+ [extracellular space] + Succinate [extracellular space] ⇌ H+ [cytosol] + Succinate [cytosol] | several | - | - | -
cobalt transport in/out via permease (no H+) | Co2+ [cytosol] ⇌ Co2+ [extracellular space] | several | - | Lelliottia_amnigena_S20_bc20__testmultiplegenomes.RAST.CDS.4009 | -
Cobalt transport via ABC system | ATP [cytosol] + Co2+ [extracellular space] + H2O [cytosol] → ADP [cytosol] + Co2+ [cytosol] + H+ [cytosol] + phosphate [cytosol] | several | - | (Lelliottia_amnigena_S20_bc20__testmultiplegenomes.RAST.CDS.2602 or Lelliottia_amnigena_S20_bc20__testmultiplegenomes.RAST.CDS.2601 or Lelliottia_amnigena_S20_bc20__testmultiplegenomes.RAST.CDS.2600 or Lelliottia_amnigena_S20_bc20__testmultiplegenomes.RAST.CDS.2599) or (Lelliottia_amnigena_S20_bc20__testmultiplegenomes.RAST.CDS.2604 or Lelliottia_amnigena_S20_bc20__testmultiplegenomes.RAST.CDS.2603 or Lelliottia_amnigena_S20_bc20__testmultiplegenomes.RAST.CDS.2605) or (Lelliottia_amnigena_S20_bc20__testmultiplegenomes.RAST.CDS.2598 or Lelliottia_amnigena_S20_bc20__testmultiplegenomes.RAST.CDS.2597 or Lelliottia_amnigena_S20_bc20__testmultiplegenomes.RAST.CDS.2596) | -
Copper transport via ABC system | ATP [cytosol] + Cu2+ [extracellular space] + H2O [cytosol] → ADP [cytosol] + Cu2+ [cytosol] + H+ [cytosol] + phosphate [cytosol] | several | 3.6.3.4 | Lelliottia_amnigena_S20_bc20__testmultiplegenomes.RAST.CDS.67 or Lelliottia_amnigena_S20_bc20__testmultiplegenomes.RAST.CDS.3794 or Lelliottia_amnigena_S20_bc20__testmultiplegenomes.RAST.CDS.3793 or Lelliottia_amnigena_S20_bc20__testmultiplegenomes.RAST.CDS.68 or Lelliottia_amnigena_S20_bc20__testmultiplegenomes.RAST.CDS.3792 or Lelliottia_amnigena_S20_bc20__testmultiplegenomes.RAST.CDS.71 or Lelliottia_amnigena_S20_bc20__testmultiplegenomes.RAST.CDS.69 or Lelliottia_amnigena_S20_bc20__testmultiplegenomes.RAST.CDS.70 or Lelliottia_amnigena_S20_bc20__testmultiplegenomes.RAST.CDS.3796 or Lelliottia_amnigena_S20_bc20__testmultiplegenomes.RAST.CDS.3795 | -
Copper export via ATPase | ATP [cytosol] + Cu2+ [cytosol] + H2O [cytosol] → ADP [cytosol] + Cu2+ [extracellular space] + H+ [cytosol] + phosphate [cytosol] | several | 3.6.3, 3.6.3.4 | Lelliottia_amnigena_S20_bc20__testmultiplegenomes.RAST.CDS.69 or Lelliottia_amnigena_S20_bc20__testmultiplegenomes.RAST.CDS.70 or Lelliottia_amnigena_S20_bc20__testmultiplegenomes.RAST.CDS.3796 or Lelliottia_amnigena_S20_bc20__testmultiplegenomes.RAST.CDS.3795 or Lelliottia_amnigena_S20_bc20__testmultiplegenomes.RAST.CDS.3792 or Lelliottia_amnigena_S20_bc20__testmultiplegenomes.RAST.CDS.71 or Lelliottia_amnigena_S20_bc20__testmultiplegenomes.RAST.CDS.68 or Lelliottia_amnigena_S20_bc20__testmultiplegenomes.RAST.CDS.67 or Lelliottia_amnigena_S20_bc20__testmultiplegenomes.RAST.CDS.3794 or Lelliottia_amnigena_S20_bc20__testmultiplegenomes.RAST.CDS.3793 | -
Transport of Ferrous Iron into Blood | Fe3+ [cytosol] → Fe3+ [extracellular space] | several | - | - | -
iron (III) transport via ABC system | ATP [cytosol] + Fe3+ [extracellular space] + H2O [cytosol] → ADP [cytosol] + Fe3+ [cytosol] + H+ [cytosol] + phosphate [cytosol] | several | 3.6.3.30 | - | -
iron III transport | Fe3+ [extracellular space] → Fe3+ [cytosol] | several | - | (Lelliottia_amnigena_S20_bc20__testmultiplegenomes.RAST.CDS.7398 or Lelliottia_amnigena_S20_bc20__testmultiplegenomes.RAST.CDS.7397 or Lelliottia_amnigena_S20_bc20__testmultiplegenomes.RAST.CDS.7401 or Lelliottia_amnigena_S20_bc20__testmultiplegenomes.RAST.CDS.7400 or Lelliottia_amnigena_S20_bc20__testmultiplegenomes.RAST.CDS.7396 or Lelliottia_amnigena_S20_bc20__testmultiplegenomes.RAST.CDS.7399) and (Lelliottia_amnigena_S20_bc20__testmultiplegenomes.RAST.CDS.7404 or Lelliottia_amnigena_S20_bc20__testmultiplegenomes.RAST.CDS.7406 or Lelliottia_amnigena_S20_bc20__testmultiplegenomes.RAST.CDS.7403 or Lelliottia_amnigena_S20_bc20__testmultiplegenomes.RAST.CDS.7402 or Lelliottia_amnigena_S20_bc20__testmultiplegenomes.RAST.CDS.7405) | -
L-isoleucine transport via ABC system | ATP [cytosol] + H2O [cytosol] + L-isoleucine [extracellular space] → ADP [cytosol] + H+ [cytosol] + L-isoleucine [cytosol] + phosphate [cytosol] | several | - | (Lelliottia_amnigena_S20_bc20__testmultiplegenomes.RAST.CDS.3765 or Lelliottia_amnigena_S20_bc20__testmultiplegenomes.RAST.CDS.3766) or (Lelliottia_amnigena_S20_bc20__testmultiplegenomes.RAST.CDS.3763 or Lelliottia_amnigena_S20_bc20__testmultiplegenomes.RAST.CDS.3764) or Lelliottia_amnigena_S20_bc20__testmultiplegenomes.RAST.CDS.3774 or (Lelliottia_amnigena_S20_bc20__testmultiplegenomes.RAST.CDS.3767 or Lelliottia_amnigena_S20_bc20__testmultiplegenomes.RAST.CDS.3768) or (Lelliottia_amnigena_S20_bc20__testmultiplegenomes.RAST.CDS.6080 or Lelliottia_amnigena_S20_bc20__testmultiplegenomes.RAST.CDS.6043 or Lelliottia_amnigena_S20_bc20__testmultiplegenomes.RAST.CDS.6042 or Lelliottia_amnigena_S20_bc20__testmultiplegenomes.RAST.CDS.6078 or Lelliottia_amnigena_S20_bc20__testmultiplegenomes.RAST.CDS.6062 or Lelliottia_amnigena_S20_bc20__testmultiplegenomes.RAST.CDS.6061) or Lelliottia_amnigena_S20_bc20__testmultiplegenomes.RAST.CDS.3762 | -
L-isoleucine transport out via proton antiport (cytoplasm to extracellular) | H+ [extracellular space] + L-isoleucine [cytosol] → H+ [cytosol] + L-isoleucine [extracellular space] | several | - | Lelliottia_amnigena_S20_bc20__testmultiplegenomes.RAST.CDS.4907 or Lelliottia_amnigena_S20_bc20__testmultiplegenomes.RAST.CDS.4908 | -
L isoleucine transport in via proton symport | H+ [extracellular space] + L-isoleucine [extracellular space] → H+ [cytosol] + L-isoleucine [cytosol] | several | - | - | -
L-lysine transport via ABC system | ATP [cytosol] + H2O [cytosol] + L-lysine [extracellular space] → ADP [cytosol] + H+ [cytosol] + L-lysine [cytosol] + phosphate [cytosol] | several | 3.6.3.21 | Lelliottia_amnigena_S20_bc20__testmultiplegenomes.RAST.CDS.1123 or Lelliottia_amnigena_S20_bc20__testmultiplegenomes.RAST.CDS.1126 or (Lelliottia_amnigena_S20_bc20__testmultiplegenomes.RAST.CDS.1125 or Lelliottia_amnigena_S20_bc20__testmultiplegenomes.RAST.CDS.1124) or Lelliottia_amnigena_S20_bc20__testmultiplegenomes.RAST.CDS.1128 or Lelliottia_amnigena_S20_bc20__testmultiplegenomes.RAST.CDS.1127 | -
L-lysine reversible transport via proton symport | H+ [extracellular space] + L-lysine [extracellular space] ⇌ H+ [cytosol] + L-lysine [cytosol] | several | - | Lelliottia_amnigena_S20_bc20__testmultiplegenomes.RAST.CDS.1301 or Lelliottia_amnigena_S20_bc20__testmultiplegenomes.RAST.CDS.1302 | -
L-lysine transport out via proton antiport (cytoplasm to extracellular) | H+ [extracellular space] + L-lysine [cytosol] → H+ [cytosol] + L-lysine [extracellular space] | several | - | Lelliottia_amnigena_S20_bc20__testmultiplegenomes.RAST.CDS.4897 | -
L-methionine transport via ABC system | ATP [cytosol] + H2O [cytosol] + L-methionine [extracellular space] → ADP [cytosol] + H+ [cytosol] + L-methionine [cytosol] + phosphate [cytosol] | several | - | ((Lelliottia_amnigena_S20_bc20__testmultiplegenomes.RAST.CDS.6869 or Lelliottia_amnigena_S20_bc20__testmultiplegenomes.RAST.CDS.6870 or Lelliottia_amnigena_S20_bc20__testmultiplegenomes.RAST.CDS.458 or Lelliottia_amnigena_S20_bc20__testmultiplegenomes.RAST.CDS.457 or Lelliottia_amnigena_S20_bc20__testmultiplegenomes.RAST.CDS.40) and (Lelliottia_amnigena_S20_bc20__testmultiplegenomes.RAST.CDS.461 or Lelliottia_amnigena_S20_bc20__testmultiplegenomes.RAST.CDS.6868 or Lelliottia_amnigena_S20_bc20__testmultiplegenomes.RAST.CDS.459 or Lelliottia_amnigena_S20_bc20__testmultiplegenomes.RAST.CDS.6867 or Lelliottia_amnigena_S20_bc20__testmultiplegenomes.RAST.CDS.460 or Lelliottia_amnigena_S20_bc20__testmultiplegenomes.RAST.CDS.43 or Lelliottia_amnigena_S20_bc20__testmultiplegenomes.RAST.CDS.44)) or (Lelliottia_amnigena_S20_bc20__testmultiplegenomes.RAST.CDS.42 or Lelliottia_amnigena_S20_bc20__testmultiplegenomes.RAST.CDS.6871 or Lelliottia_amnigena_S20_bc20__testmultiplegenomes.RAST.CDS.6872 or Lelliottia_amnigena_S20_bc20__testmultiplegenomes.RAST.CDS.6873 or Lelliottia_amnigena_S20_bc20__testmultiplegenomes.RAST.CDS.41 or Lelliottia_amnigena_S20_bc20__testmultiplegenomes.RAST.CDS.456 or Lelliottia_amnigena_S20_bc20__testmultiplegenomes.RAST.CDS.455) | -
L-methionine transport out via proton antiport | H+ [extracellular space] + L-methionine [cytosol] ⇌ H+ [cytosol] + L-methionine [extracellular space] | several | - | Lelliottia_amnigena_S20_bc20__testmultiplegenomes.RAST.CDS.4907 or Lelliottia_amnigena_S20_bc20__testmultiplegenomes.RAST.CDS.4908 | -
L methionine transport in via proton symport | H+ [extracellular space] + L-methionine [extracellular space] → H+ [cytosol] + L-methionine [cytosol] | several | - | - | -
magnesium transport via ABC system | ATP [cytosol] + H2O [cytosol] + magnesium [extracellular space] → ADP [cytosol] + H+ [cytosol] + magnesium [cytosol] + phosphate [cytosol] | several | 3.6.3.2 | - | -
magnesium transport in/out via permease (no H+) | magnesium [cytosol] ⇌ magnesium [extracellular space] | several | - | Lelliottia_amnigena_S20_bc20__testmultiplegenomes.RAST.CDS.4009 | -
spermidine transport via ABC system | ATP [cytosol] + H2O [cytosol] + Spermidine [extracellular space] → ADP [cytosol] + H+ [cytosol] + phosphate [cytosol] + Spermidine [cytosol] | several | 3.6.3.31 | ((Lelliottia_amnigena_S20_bc20__testmultiplegenomes.RAST.CDS.7736 or Lelliottia_amnigena_S20_bc20__testmultiplegenomes.RAST.CDS.7737) and Lelliottia_amnigena_S20_bc20__testmultiplegenomes.RAST.CDS.7733 and (Lelliottia_amnigena_S20_bc20__testmultiplegenomes.RAST.CDS.7734 or Lelliottia_amnigena_S20_bc20__testmultiplegenomes.RAST.CDS.7735)) or (Lelliottia_amnigena_S20_bc20__testmultiplegenomes.RAST.CDS.7207 or Lelliottia_amnigena_S20_bc20__testmultiplegenomes.RAST.CDS.7206) or (Lelliottia_amnigena_S20_bc20__testmultiplegenomes.RAST.CDS.7208 or Lelliottia_amnigena_S20_bc20__testmultiplegenomes.RAST.CDS.7209) or (Lelliottia_amnigena_S20_bc20__testmultiplegenomes.RAST.CDS.7203 or Lelliottia_amnigena_S20_bc20__testmultiplegenomes.RAST.CDS.7201 or Lelliottia_amnigena_S20_bc20__testmultiplegenomes.RAST.CDS.7202) or (Lelliottia_amnigena_S20_bc20__testmultiplegenomes.RAST.CDS.7205 or Lelliottia_amnigena_S20_bc20__testmultiplegenomes.RAST.CDS.7204) | -
spermidine transport out via proton antiport | H+ [extracellular space] + Spermidine [cytosol] → H+ [cytosol] + Spermidine [extracellular space] | several | - | Lelliottia_amnigena_S20_bc20__testmultiplegenomes.RAST.CDS.6437 or Lelliottia_amnigena_S20_bc20__testmultiplegenomes.RAST.CDS.6436 | -